Organism: Cucumis melo
Source: MuskmelonCyc enzyme list, placed on PMN pathways by enzyme name (computationally predicted pathway/genome database)

Reactions in order:
1. L-glutamine + H2O => L-glutamate + ammonia + H+ (EC 3.5.1.38, 3.5.1.2)
   enzyme: glutaminase, encoded by MELO3C014033.2, MELO3C006993.2, MELO3C007757.2, MELO3C005680.2, MELO3C012156.2, MELO3C011808.2, MELO3C013152.2, MELO3C013218.2, MELO3C013371.2, MELO3C013372.2, MELO3C012572.2, MELO3C015940.2, MELO3C024240.2, MELO3C020793.2, MELO3C020794.2, MELO3C025846.2, MELO3C026828.2, MELO3C008481.2, MELO3C025766.2, MELO3C011485.2, MELO3C003479.2, MELO3C009759.2, MELO3C009168.2, MELO3C014457.2, MELO3C023021.2, MELO3C023047.2

Genes (26): MELO3C014033.2, MELO3C006993.2, MELO3C007757.2, MELO3C005680.2, MELO3C012156.2, MELO3C011808.2, MELO3C013152.2, MELO3C013218.2, MELO3C013371.2, MELO3C013372.2, MELO3C012572.2, MELO3C015940.2, MELO3C024240.2, MELO3C020793.2, MELO3C020794.2, MELO3C025846.2, MELO3C026828.2, MELO3C008481.2, MELO3C025766.2, MELO3C011485.2, MELO3C003479.2, MELO3C009759.2, MELO3C009168.2, MELO3C014457.2, GATB, MELO3C023047.2

Pathway name: L-glutamine degradation I

Identifier: GLUTAMINDEG-PWY
Pathway class: L-glutamine Degradation
Linked pathways: L-glutamate -> L-glutamate degradation II
Evidence in the reference record: experimental

Summary (from the reference record of this pathway):
General Background

L-glutamine is the amino group donor for many cellular biosynthetic reactions and serves as a storage reservoir of ammonia, playing an important role in nitrogen metabolism. In eukaryotes, L-glutamine is converted to L-glutamate by glutaminase, the enzyme responsible for L-glutamine catabolism. In plants, bacteria, and archaea, L-glutamine can also be converted to L-glutamate by the reversible glutamate synthase reaction, also known as GOGAT for glutamine: α-oxoglutarate aminotransferase (see pathway glutamine degradation II). [Voet04, Gottschalk86]

About This Pathway

Wild-type Escherichia coli K-12 grows only poorly on L-glutamine as the sole source of carbon, although mutants that gain the ability to utilize L-glutamine can be isolated easily [PMID 6115851]. In contrast, L-glutamine supports rapid growth as the sole source of nitrogen, although growth is biphasic with a transition in mid-log phase [PMID 12218022]. No mutants unable to utilize L-glutamine as the sole source of nitrogen have been identified.

Two enzymes able to degrade L-glutamine, glutaminase and glutaminase B, were purified from Escherichia coli B; no mutants were identified at the time, and thus the identity of the genes encoding them has not been established. Recently, two genes encoding glutaminases with properties resembling those of glutaminase A and B have been identified in Escherichia coli K-12 [PMID 18459799]. Reviewed in Reitzer, L., Catabolism of Amino Acids and Related Compounds, Module 3.4.7 [ECOSAL].
